Organism: Legionella parisiensis. Proteins placed by automatic annotation (unreviewed entries).

Sub-pathway: IMP from 5-formamido-1-(5-phospho-D-ribosyl)imidazole-4-carboxamide
Step 1 of 1: IMP cyclohydrolase (EC 3.5.4.10); phosphoribosylaminoimidazolecarboxamide formyltransferase (EC 2.1.2.3). Genes: purH (lpari_00212, A0A1E5JWA9)
  IMP + H2O = 5-formamido-1-(5-phospho-D-ribosyl)imidazole-4-carboxamide [RHEA:18445]
  (6R)-10-formyltetrahydrofolate + 5-amino-1-(5-phospho-beta-D-ribosyl)imidazole-4-carboxamide = 5-formamido-1-(5-phospho-D-ribosyl)imidazole-4-carboxamide + (6S)-5,6,7,8-tetrahydrofolate [RHEA:22192]

Sub-pathway: N(1)-(5-phospho-D-ribosyl)glycinamide from 5-phospho-alpha-D-ribose 1-diphosphate
Step 1 of 2: amidophosphoribosyltransferase (EC 2.4.2.14). Genes: purF_2 (lpari_00885, A0A1E5JU81)
  5-phospho-beta-D-ribosylamine + L-glutamate + diphosphate = 5-phospho-alpha-D-ribose 1-diphosphate + L-glutamine + H2O [RHEA:14905]
Step 2 of 2: phosphoribosylamine--glycine ligase (EC 6.3.4.13). Genes: purD (lpari_00886, A0A1E5JU87)
  5-phospho-beta-D-ribosylamine + glycine + ATP = N(1)-(5-phospho-beta-D-ribosyl)glycinamide + ADP + phosphate + H(+) [RHEA:17453]

Sub-pathway: N(2)-formyl-N(1)-(5-phospho-D-ribosyl)glycinamide from N(1)-(5-phospho-D-ribosyl)glycinamide (10-formyl THF route)
Step 1 of 1: phosphoribosylglycinamide formyltransferase 1 (EC 2.1.2.2). Genes: purN (lpari_00887, A0A1E5JVJ5)
  N(1)-(5-phospho-beta-D-ribosyl)glycinamide + (6R)-10-formyltetrahydrofolate = N(2)-formyl-N(1)-(5-phospho-beta-D-ribosyl)glycinamide + (6S)-5,6,7,8-tetrahydrofolate + H(+) [RHEA:15053]

Sub-pathway: 5-amino-1-(5-phospho-D-ribosyl)imidazole from N(2)-formyl-N(1)-(5-phospho-D-ribosyl)glycinamide
Step 1 of 2: phosphoribosylformylglycinamidine synthase (EC 6.3.5.3). Genes: purL (lpari_00880, A0A1E5JU84)
  N(2)-formyl-N(1)-(5-phospho-beta-D-ribosyl)glycinamide + L-glutamine + ATP + H2O = 2-formamido-N(1)-(5-O-phospho-beta-D-ribosyl)acetamidine + L-glutamate + ADP + phosphate + H(+) [RHEA:17129]
Step 2 of 2: phosphoribosylformylglycinamidine cyclo-ligase (EC 6.3.3.1). Genes: purM (lpari_00881, A0A1E5JU79)
  2-formamido-N(1)-(5-O-phospho-beta-D-ribosyl)acetamidine + ATP = 5-amino-1-(5-phospho-beta-D-ribosyl)imidazole + ADP + phosphate + H(+) [RHEA:23032]

Sub-pathway: 5-amino-1-(5-phospho-D-ribosyl)imidazole-4-carboxylate from 5-amino-1-(5-phospho-D-ribosyl)imidazole (N5-CAIR route)
Step 2 of 2: 5-(carboxyamino)imidazole ribonucleotide mutase (EC 5.4.99.18). Genes: purE_2 (lpari_00888, A0A1E5JU94)
  5-carboxyamino-1-(5-phospho-D-ribosyl)imidazole + H(+) = 5-amino-1-(5-phospho-D-ribosyl)imidazole-4-carboxylate [RHEA:13193]

Sub-pathway: 5-amino-1-(5-phospho-D-ribosyl)imidazole-4-carboxamide from 5-amino-1-(5-phospho-D-ribosyl)imidazole-4-carboxylate
Step 1 of 2: phosphoribosylaminoimidazolesuccinocarboxamide synthase (EC 6.3.2.6). Genes: purC (lpari_00883, A0A1E5JU62)
  5-amino-1-(5-phospho-D-ribosyl)imidazole-4-carboxylate + L-aspartate + ATP = (2S)-2-[5-amino-1-(5-phospho-beta-D-ribosyl)imidazole-4-carboxamido]succinate + ADP + phosphate + 2 H(+) [RHEA:22628]
Step 2 of 2: adenylosuccinate lyase (EC 4.3.2.2). Genes: purB (lpari_02024, A0A1E5JR14)
  N(6)-(1,2-dicarboxyethyl)-AMP = fumarate + AMP [RHEA:16853]
  (2S)-2-[5-amino-1-(5-phospho-beta-D-ribosyl)imidazole-4-carboxamido]succinate = 5-amino-1-(5-phospho-beta-D-ribosyl)imidazole-4-carboxamide + fumarate [RHEA:23920]

Pathway: IMP biosynthesis via de novo pathway (purine metabolism) in Legionella parisiensis.
